EMBL GEMs Shewanella denitrificans OS217: Glycine and Serine Metabolism
Organism: Shewanella denitrificans OS217
10 reactions and 13 genes.
The model file names no subsystems; reactions are grouped by the subsystem or pathway that their identifiers have in BiGG, VMH, KEGG or MetaCyc, so a group may be only a fragment of its pathway.

- L-Alanine + Glyoxylate ⇌ Glycine + Pyruvate in the cytosol. Alanine glyoxylate aminotransferase  irreversible (EC 2.6.1.44), encoded by WP_011495008.1.
- L-Serine + 5,6,7,8-Tetrahydrofolate ⇌ Glycine + H2O + 5,10-Methylenetetrahydrofolate in the cytosol. Glycine hydroxymethyltransferase, reversible (EC 2.1.2.1), encoded by WP_011495086.1 or WP_011495589.1.
- Acetyl-CoA + Glycine ⇌ L-2-Amino-3-oxobutanoate + CoA in the cytosol. Glycine C-acetyltransferase (EC 2.3.1.37), encoded by WP_011498029.1.
- NADP+ + D-Serine ⇌ 2-Aminomalonate semialdehyde + H+ + NADPH in the cytosol. D-serine dehydrogenase, encoded by WP_011497789.1.
- NADP+ + L-Serine ⇌ 2-Aminomalonate semialdehyde + H+ + NADPH in the cytosol. L-serine dehydrogenase (EC 1.1.1.276), encoded by WP_011496904.1 or WP_011497789.1.
- 3-Phospho-D-glycerate + NAD+ → 3-Phosphohydroxypyruvate + H+ + NADH in the cytosol. Phosphoglycerate dehydrogenase (EC 1.1.1.95), encoded by WP_011497520.1.
- 3-Phosphohydroxypyruvate + L-Glutamate → 2-Oxoglutarate + O-Phospho-L-serine in the cytosol. Phosphoserine transaminase (EC 2.6.1.52), encoded by WP_011496386.1.
- H2O + O-Phospho-L-serine → Phosphate + L-Serine in the cytosol. Phosphoserine phosphatase (L-serine) (EC 3.1.3.3), encoded by WP_011494686.1 or WP_011495484.1.
- L-Serine → Ammonium + Pyruvate in the cytosol. L-serine deaminase (EC 4.3.1.19), encoded by WP_011496385.1 or WP_011497828.1.
- NAD+ + L-Threonine → L-2-Amino-3-oxobutanoate + H+ + NADH in the cytosol. L-threonine dehydrogenase (EC 1.1.1.103), encoded by WP_041405905.1.

Genes: WP_011495008.1, WP_011497789.1, WP_011495086.1, WP_011495589.1, WP_011498029.1, WP_011496904.1, WP_011497520.1, WP_011496386.1, WP_011494686.1, WP_011495484.1, WP_011496385.1, WP_011497828.1, WP_041405905.1